Organism: Methylocella tundrae. Proteins placed by automatic annotation (unreviewed entries).

Other members. Genes: efp (MPC4_170110, A0A4U8YZX7), efp (MPC4_240045, A0A4U8Z1D3)

Pathway: polypeptide chain elongation (protein biosynthesis) in Methylocella tundrae.
